RNA processing > pre-RNA splicing > U2-type-intron-specific major spliceosome > U5 small nuclear ribonucleoprotein particle (snRNP) > protein factor (PRPF6/PRP1/STA1)
Beta vulgaris subsp. vulgaris, MapMan bin assignment (MapMan store resource 534)

Identifier: 16.1.1.4.5
Parent bin: RNA processing > pre-RNA splicing > U2-type-intron-specific major spliceosome > U5 small nuclear ribonucleoprotein particle (snRNP)

Genes assigned to this bin (1):
- bv7_170520_ktic
